Pathway: Acarbose and validamycin biosynthesis - Desulfocurvibacter africanus subsp. africanus
KEGG pathway daf00525
Organism: Desulfocurvibacter africanus subsp. africanus (Prokaryotes > Bacteria > Thermodesulfobacteriota > Desulfocurvibacter)
The steps and any description are KEGG's general ones. This genome's genes are matched to them by orthology.
Only part of this genome's gene assignments is listed here.
Class: Metabolism > Biosynthesis of other secondary metabolites

## Reactions
  D-Glucose 1-phosphate => dTDP-glucose. dTTP + D-Glucose 1-phosphate <=> Diphosphate + dTDP-glucose (R02328, EC 2.7.7.24). Catalysed by glucose-1-phosphate thymidylyltransferase: Desaf_1014, Desaf_1280.
  dTDP-glucose => dTDP-4-oxo-6-deoxy-D-glucose. dTDP-glucose <=> dTDP-4-oxo-6-deoxy-D-glucose + H2O (R06513, EC 4.2.1.46). Catalysed by dTDP-glucose 4,6-dehydratase: Desaf_1013, Desaf_2132.
